# Cell wall organisation > pectin > homogalacturonan > modification and degradation > pectin methylesterase

Organism: Allium sativum
Source: MapMan bin assignment (PLAZA 5.0)

Genes assigned to this bin (130):
Asa0G00252, Asa7G00255, Asa2G00159, Asa3G02900, Asa1G03648, Asa2G05709, Asa6G06731, Asa2G05243, Asa7G05775, Asa8G00662, Asa8G02559, Asa4G03631, Asa6G04804, Asa6G01104, Asa3G02262, Asa8G00651, Asa2G01550, Asa8G02088, Asa1G02455, Asa4G03925, Asa8G01562, Asa8G00771, Asa0G02797, Asa8G03427, Asa6G06181,
Asa8G01893, Asa8G02431, Asa2G03441, Asa8G04951, Asa1G03713, Asa8G00640, Asa3G04253, Asa8G02090, Asa3G01796, Asa0G02358, Asa3G03196, Asa2G02882, Asa2G03259, Asa8G02078, Asa4G05887, Asa8G00753, Asa0G00384, Asa2G03292, Asa2G04722, Asa6G02119, Asa4G01045, Asa8G03461, Asa2G00406, Asa5G00406, Asa0G04678,
Asa4G00475, Asa3G02233, Asa0G05209, Asa8G02067, Asa1G03659, Asa5G05370, Asa7G03956, Asa0G02359, Asa8G00750, Asa2G01502, Asa2G04720, Asa8G05057, Asa0G05446, Asa8G01405, Asa8G00657, Asa7G01230, Asa7G04674, Asa2G02884, Asa8G02092, Asa1G04383, Asa6G07015, Asa7G02607, Asa8G00653, Asa3G02962, Asa5G03320,
Asa6G06180, Asa8G02091, Asa3G04069, Asa0G00408, Asa7G02569, Asa6G01850, Asa7G06773, Asa2G02228, Asa3G04259, Asa4G03931, Asa7G02609, Asa5G02449, Asa8G04952, Asa6G00607, Asa2G00368, Asa2G00401, Asa8G02076, Asa6G06514, Asa8G00813, Asa4G02147, Asa7G01596, Asa2G04721, Asa4G00806, Asa2G02945, Asa4G03629,
Asa8G00768, Asa4G00194, Asa5G05363, Asa8G05054, Asa8G01378, Asa0G00249, Asa6G00691, Asa2G05241, Asa5G02448, Asa0G02540, Asa4G05979, Asa6G01105, Asa8G03541, Asa8G02430, Asa6G02128, Asa0G03714, Asa2G05605, Asa2G05980, Asa4G05978, Asa0G05009, Asa4G01796, Asa4G05570, Asa8G00328, Asa4G05021, Asa2G03243,
Asa2G00557, Asa3G01987, Asa8G00637, Asa8G05056, Asa8G00661

Identifier: 21.3.1.2.1
Parent bin: Cell wall organisation > pectin > homogalacturonan > modification and degradation
